Organism: Echinococcus multilocularis. Proteins placed by automatic annotation (unreviewed entries).

Sub-pathway: protein N(6)-(lipoyl)lysine from octanoyl-[acyl-carrier-protein]
Step 2 of 2: lipoyl synthase (EC 2.8.1.8). Genes: EmuJ_001034820 (A0A068YCY3)
  [[Fe-S] cluster scaffold protein carrying a second [4Fe-4S](2+) cluster] + N(6)-octanoyl-L-lysyl-[protein] + 2 oxidized [2Fe-2S]-[ferredoxin] + 2 S-adenosyl-L-methionine + 4 H(+) = [[Fe-S] cluster scaffold protein] + N(6)-[(R)-dihydrolipoyl]-L-lysyl-[protein] + 4 Fe(3+) + 2 hydrogen sulfide + 2 5'-deoxyadenosine + 2 L-methionine + 2 reduced [2Fe-2S]-[ferredoxin] [RHEA:16585]

Not placed at a step:
Other members. Genes: EmuJ_000444900 (A0A068XYA6)

Pathway: protein lipoylation via endogenous pathway (protein modification) in Echinococcus multilocularis.
